# Solute transport > carrier-mediated transport > TOC superfamily > transport protein (TSUP)

Organism: Hordeum vulgare
Source: MapMan bin assignment (PLAZA 5.0)

Genes assigned to this bin (6):
Horvu_MOREX_3H01G469700, Horvu_MOREX_3H01G699200, Horvu_MOREX_4H01G059700, Horvu_MOREX_5H01G316300, Horvu_MOREX_7H01G062600, Horvu_MOREX_7H01G134400

Identifier: 24.2.6.2
Parent bin: Solute transport > carrier-mediated transport > TOC superfamily
